# Folate transport and metabolism - Aeromicrobium sp. A1-2
KEGG pathway aeb04981
Organism: Aeromicrobium sp. A1-2 (Prokaryotes > Bacteria > Actinomycetota > Aeromicrobium)
Derived from the reference map by orthology, which does not show that the pathway is active here.
Class: Organismal Systems > Digestive system

[Genes]
  C6I20_12425: 5-formyltetrahydrofolate cyclo-ligase [K01934; EC 6.3.3.2]
  C6I20_08405: dihydrofolate reductase [K00287; EC 1.5.1.3]
  C6I20_15365: serine hydroxymethyltransferase [K00600; EC 2.1.2.1]
  C6I20_08410: thymidylate synthase [K00560; EC 2.1.1.45]
  C6I20_06875: methionine synthase [K00548; EC 2.1.1.13]
